A KEGG organism pathway
Organism: Flavobacterium sangjuense (Prokaryotes > Bacteria > Bacteroidota > Flavobacterium)
Genes are placed on KEGG's reference pathway by orthology. The organism may not use every step.

[Reaction sequence 1 (genes listed for only part of it)]
(1) Acetyl-CoA => Pyruvate. Reaction R01196 or R10866. No gene is listed for this step.
(2) Pyruvate => Phosphoenolpyruvate. Reaction R00199 or R00206. No gene is listed for this step.
(3) Phosphoenolpyruvate => Oxaloacetate. Orthophosphate + Oxaloacetate <=> H2O + Phosphoenolpyruvate + CO2 (R00345, EC 4.1.1.31). Catalysed by phosphoenolpyruvate carboxylase: ppc (GS03_02269).
(4) Oxaloacetate => (S)-Malate. (S)-Malate + NAD+ <=> Oxaloacetate + NADH + H+ (R00342, EC 1.1.1.37). Catalysed by malate dehydrogenase: mdh (GS03_01334).
(5) (S)-Malate <=> Fumarate. (S)-Malate <=> Fumarate + H2O (R01082, EC 4.2.1.2). Catalysed by fumarate hydratase, class II: fumC (GS03_02213).
(6) Fumarate <=> Succinate. Quinone + Succinate <=> Hydroquinone + Fumarate (R02164, EC 1.3.5.1). Catalysed by succinate dehydrogenase flavoprotein subunit: frdA (GS03_00466); succinate dehydrogenase iron-sulfur subunit: frdB (GS03_00465); succinate dehydrogenase cytochrome b subunit: GS03_00467.
(7) Succinate => Succinyl-CoA. ATP + Succinate + CoA <=> ADP + Orthophosphate + Succinyl-CoA (R00405, EC 6.2.1.5). Catalysed by succinyl-CoA synthetase alpha subunit: sucD (GS03_02139); succinyl-CoA synthetase beta subunit: sucC (GS03_01442).
(8) Succinyl-CoA => 2-Oxoglutarate. Reaction R01197. No gene is listed for this step.
(9) 2-Oxoglutarate => Isocitrate. Isocitrate + NADP+ <=> 2-Oxoglutarate + CO2 + NADPH + H+ (R00267, EC 1.1.1.42). Catalysed by isocitrate dehydrogenase: icd (GS03_02624).
(10) Isocitrate => cis-Aconitate. Isocitrate <=> cis-Aconitate + H2O (R01900, EC 4.2.1.3). Catalysed by aconitate hydratase A / 2-methylisocitrate dehydratase: acn (GS03_00045).
(11) cis-Aconitate => Citrate. Citrate <=> cis-Aconitate + H2O (R01325, EC 4.2.1.3). Catalysed by aconitate hydratase A / 2-methylisocitrate dehydratase: acn.
(12) Citrate => (3S)-Citryl-CoA. Reaction R01322. No gene is listed for this step.
(13) (3S)-Citryl-CoA => Oxaloacetate + Acetyl-CoA. Reaction R00354. No gene is listed for this step.

[Further reactions]
* Acetyl-CoA => Malonyl-CoA. ATP + Acetyl-CoA + HCO3- <=> ADP + Orthophosphate + Malonyl-CoA (R00742, EC 6.4.1.2). Catalysed by acetyl-CoA carboxylase, biotin carboxylase subunit: accC (GS03_00432); acetyl-CoA carboxylase carboxyl transferase subunit alpha: accA (GS03_02508); acetyl-CoA carboxylase carboxyl transferase subunit beta: accD (GS03_00997); acetyl-CoA carboxylase biotin carboxyl carrier protein: accB (GS03_00433).
* (S)-Methylmalonyl-CoA => (R)-Methylmalonyl-CoA. (R)-Methylmalonyl-CoA <=> (S)-Methylmalonyl-CoA (R02765, EC 5.1.99.1). Catalysed by methylmalonyl-CoA/ethylmalonyl-CoA epimerase: GS03_00442.
* (R)-Methylmalonyl-CoA <=> Succinyl-CoA (R00833, EC 5.4.99.2). Catalysed by methylmalonyl-CoA mutase: GS03_02077, mutB (GS03_02078).
* Acetoacetyl-CoA => Acetyl-CoA. 2 Acetyl-CoA <=> CoA + Acetoacetyl-CoA (R00238, EC 2.3.1.9). Catalysed by acetyl-CoA C-acetyltransferase: phaA (GS03_01973).
* 10-Formyltetrahydrofolate => 5,10-Methenyltetrahydrofolate. 5,10-Methenyltetrahydrofolate + H2O <=> 10-Formyltetrahydrofolate + H+ (R01655, EC 3.5.4.9). Catalysed by methylenetetrahydrofolate dehydrogenase (NADP+) / methenyltetrahydrofolate cyclohydrolase: folD (GS03_02645).
* 5,10-Methenyltetrahydrofolate => 5,10-Methylenetetrahydrofolate. 5,10-Methylenetetrahydrofolate + NADP+ <=> 5,10-Methenyltetrahydrofolate + NADPH (R01220, EC 1.5.1.5). Catalysed by methylenetetrahydrofolate dehydrogenase (NADP+) / methenyltetrahydrofolate cyclohydrolase: folD.
* 5,10-Methylenetetrahydrofolate => 5-Methyltetrahydrofolate. 5-Methyltetrahydrofolate + NAD+ <=> 5,10-Methylenetetrahydrofolate + NADH + H+ (R07168, EC 1.5.1.54). Catalysed by methylenetetrahydrofolate reductase (NADH): metF (GS03_01034).
* Acetate => Acetyl-CoA. ATP + Acetate + CoA <=> AMP + Diphosphate + Acetyl-CoA (R00235, EC 6.2.1.1). Catalysed by acetyl-CoA synthetase: acsA (GS03_02239).

The pathway described above: Carbon fixation pathways in prokaryotes - Flavobacterium sangjuense
KEGG pathway fsn00720
Class: Metabolism > Energy metabolism
